Organism: Canis lupus familiaris
Source: TargetScanHuman 8.0
Method: default predictions from seed matches in 3' UTRs; a lower score predicts stronger repression; sites lie in this species' sequence aligned to the human 3' UTR, and genes are matched by the human symbol

Cumulative weighted context++ score -0.4 or lower (50):
GBA2, ISL1, INPP5J, EFNA2, FBXO3, CXXC5, KLF16, RORB, PHACTR2, TSC22D2, TMX4, ELOVL7, CXXC4, ZNRF2, NCOA1, SNRK, KCNA4, ERG, CTD-2330K9.3, SIX3, CCDC28A, ZBTB18, CEP43, UBASH3B, DNAJC6,
PI4KA, OTX2, ELMOD2, DAZAP1, CRLF3, SLC31A1, DOK6, LEF1, TBXT, FOXJ3, RASSF3, CACNB3, SYT5, EGR3, RECK, DDAH1, GXYLT1, SPPL2A, SLC41A1, CD2AP, SDK1, CC2D1A, EYA1, TMEM98, CCDC112

Score from -0.4 to -0.2 (148):
- ONECUT3 (one cut homeobox 3)
- LPP (LIM domain containing preferred translocation partner in lipoma)
- THSD7B (thrombospondin type 1 domain containing 7B)
- DCBLD2 (discoidin, CUB and LCCL domain containing 2)
- RNF6 (ring finger protein 6)
- SAV1 (salvador family WW domain containing protein 1)
- ADRA2C (adrenoceptor alpha 2C)
- LAPTM4A (lysosomal protein transmembrane 4 alpha)
- SLC24A2 (solute carrier family 24 member 2)
- NIPA2 (NIPA magnesium transporter 2)
- HES5 (hes family bHLH transcription factor 5)
- NTNG1 (netrin G1)
- ZNF827 (zinc finger protein 827)
- UBE2Z (ubiquitin conjugating enzyme E2 Z)
- MFNG (MFNG O-fucosylpeptide 3-beta-N-acetylglucosaminyltransferase)
- THRB (thyroid hormone receptor beta)
- FAM91A1 (family with sequence similarity 91 member A1)
- MEF2D (myocyte enhancer factor 2D)
- MTPN (myotrophin)
- SLC35E1 (solute carrier family 35 member E1)
- CENPP (centromere protein P)
- ABHD2 (abhydrolase domain containing 2, acylglycerol lipase)
- CBFA2T3 (CBFA2/RUNX1 partner transcriptional co-repressor 3)
- LRRC8A (leucine rich repeat containing 8 VRAC subunit A)
- SORCS1 (sortilin related VPS10 domain containing receptor 1)
- SLC35F5 (solute carrier family 35 member F5)
- SKIDA1 (SKI/DACH domain containing 1)
- ITGA2 (integrin subunit alpha 2)
- AFAP1L2 (actin filament associated protein 1 like 2)
- HAS3 (hyaluronan synthase 3)
- RIMS1 (regulating synaptic membrane exocytosis 1)
- MECOM (MDS1 and EVI1 complex locus)
- SLC39A10 (solute carrier family 39 member 10)
- KCTD20 (potassium channel tetramerization domain containing 20)
- EYA2 (EYA transcriptional coactivator and phosphatase 2)
- FRMD6 (FERM domain containing 6)
- TPCN1 (two pore segment channel 1)
- PLXDC2 (plexin domain containing 2)
- TMOD2 (tropomodulin 2)
- NDRG4 (NDRG family member 4)
- CLOCK (clock circadian regulator)
- KBTBD8 (kelch repeat and BTB domain containing 8)
- P4HA1 (prolyl 4-hydroxylase subunit alpha 1)
- FGF10 (fibroblast growth factor 10)
- RAB35 (RAB35, member RAS oncogene family)
- CD164 (CD164 molecule)
- PIGR (polymeric immunoglobulin receptor)
- CLYBL (citramalyl-CoA lyase)
- TMTC3 (transmembrane O-mannosyltransferase targeting cadherins 3)
- EIF3J (eukaryotic translation initiation factor 3 subunit J)
- FAM199X (family with sequence similarity 199, X-linked)
- POU2F1 (POU class 2 homeobox 1)
- EYA4 (EYA transcriptional coactivator and phosphatase 4)
- SLC16A6 (solute carrier family 16 member 6)
- ZNF609 (zinc finger protein 609)
- PLXNC1 (plexin C1)
- S100PBP (S100P binding protein)
- PDE4D (phosphodiesterase 4D)
- TNRC18 (trinucleotide repeat containing 18)
- ARMC8 (armadillo repeat containing 8)
- SIPA1L1 (signal induced proliferation associated 1 like 1)
- ZNF451 (zinc finger protein 451)
- SEMA4G (semaphorin 4G)
- ATP10D (ATPase phospholipid transporting 10D (putative))
- ROR1 (receptor tyrosine kinase like orphan receptor 1)
- RTL9 (retrotransposon Gag like 9)
- ERGIC1 (endoplasmic reticulum-golgi intermediate compartment 1)
- ZC3H6 (zinc finger CCCH-type containing 6)
- FADS6 (fatty acid desaturase 6)
- APPL2 (adaptor protein, phosphotyrosine interacting with PH domain and leucine zipper 2)
- MIMS2 (mitochondrial inner membrane scaffold 2)
- ATP6V1C1 (ATPase H+ transporting V1 subunit C1)
- PDGFRA (platelet derived growth factor receptor alpha)
- HSPE1 (heat shock 10kDa protein 1 (chaperonin 10))
- NECAP1 (NECAP endocytosis associated 1)
- CCSAP (centriole, cilia and spindle associated protein)
- ETV5 (ETS variant transcription factor 5)
- THRA (thyroid hormone receptor alpha)
- FBXL17 (F-box and leucine rich repeat protein 17)
- MIER3 (MIER family member 3)
- KLF3 (KLF transcription factor 3)
- PPARGC1A (PPARG coactivator 1 alpha)
- PODXL (podocalyxin like)
- SYNGAP1 (synaptic Ras GTPase activating protein 1)
- PPP1R14B (protein phosphatase 1 regulatory inhibitor subunit 14B)
- CACUL1 (CDK2 associated cullin domain 1)
- ESR1 (estrogen receptor 1)
- MAPK1IP1L (mitogen-activated protein kinase 1 interacting protein 1 like)
- CCDC177 (coiled-coil domain containing 177)
- KLHL11 (kelch like family member 11)
- CHMP6 (charged multivesicular body protein 6)
- EPHA4 (EPH receptor A4)
- EFNB2 (ephrin B2)
- RMND1 (required for meiotic nuclear division 1 homolog)
- ZDHHC2 (zDHHC palmitoyltransferase 2)
- ZNF697 (zinc finger protein 697)
- CBX2 (chromobox 2)
- PLEKHA8 (pleckstrin homology domain containing A8)
- ANXA7 (annexin A7)
- KLF7 (KLF transcription factor 7)
- HOXD13 (homeobox D13)
- AFF4 (ALF transcription elongation factor 4)
- ASH1L (ASH1 like histone lysine methyltransferase)
- MEGF11 (multiple EGF like domains 11)
- PPIL1 (peptidylprolyl isomerase like 1)
- UBE3A (ubiquitin protein ligase E3A)
- TGFBR2 (transforming growth factor beta receptor 2)
- ANKRD44 (ankyrin repeat domain 44)
- RHOQ (ras homolog family member Q)
- SLC30A4 (solute carrier family 30 member 4)
- PKDCC (protein kinase domain containing, cytoplasmic)
- GPRC5B (G protein-coupled receptor class C group 5 member B)
- PHF19 (PHD finger protein 19)
- POU6F2 (POU class 6 homeobox 2)
- KCNH8 (potassium voltage-gated channel subfamily H member 8)
- WDR37 (WD repeat domain 37)
- GSK3B (glycogen synthase kinase 3 beta)
- SLK (STE20 like kinase)
- CCNA2 (cyclin A2)
- HSPE1-MOB4
- KCNJ2 (potassium inwardly rectifying channel subfamily J member 2)
- NR2C2 (nuclear receptor subfamily 2 group C member 2)
- LUZP6 (leucine zipper protein 6)
- NEK6 (NIMA related kinase 6)
- FBXO30 (F-box protein 30)
- STARD4 (StAR related lipid transfer domain containing 4)
- AKAP13 (A-kinase anchoring protein 13)
- SP4 (Sp4 transcription factor)
- PI4K2A (phosphatidylinositol 4-kinase type 2 alpha)
- NFIB (nuclear factor I B)
- OCRL (OCRL inositol polyphosphate-5-phosphatase)
- GSE1 (Gse1 coiled-coil protein)
- ZNF800 (zinc finger protein 800)
- CHD7 (chromodomain helicase DNA binding protein 7)
- TACC1 (transforming acidic coiled-coil containing protein 1)
- NOL4 (nucleolar protein 4)
- CGNL1 (cingulin like 1)
- AGPAT3 (1-acylglycerol-3-phosphate O-acyltransferase 3)
- PALM2AKAP2 (PALM2 and AKAP2 fusion)
- RAB12 (RAB12, member RAS oncogene family)
- FIGN (fidgetin, microtubule severing factor)
- FGF9 (fibroblast growth factor 9)
- BICRAL (BICRA like chromatin remodeling complex associated protein)
- GPR26 (G protein-coupled receptor 26)
- NUMB (NUMB endocytic adaptor protein)
- FUT9 (fucosyltransferase 9)
- HOXD3 (homeobox D3)
- FZD4 (frizzled class receptor 4)

Score weaker than -0.2, or not scored (244):
ADAM10, GLCE, CHMP7, ARHGEF12, LPGAT1, SMPD3, ST8SIA3, CFL2, GREB1L, ARID3B, SPTBN1, ADGRL1, ILDR2, PGGT1B, CLASP1, FURIN, SAMD4A, PITPNA, SCN5A, SETD7, UBE2N, NCOA2, SALL4, DCLRE1C, ZBTB44,
FBXW2, SIM1, NAV1, ATG14, SLC8A2, ZBTB17, USP14, ABHD8, PIP5K1C, RAD23B, MAP9, STRBP, INSIG1, RBMS3, RYBP, PPIG, HBP1, ZBTB20, SLAIN2, VPS13B, DLG2, ZNF148, RBMS1, PCDH17, ENPP6,
BEND3, FTO, LAMTOR3, FBXO42, ADD2, LMO3, PPP2CA, SH3D19, UBE2V1, ZCCHC14, FNBP4, ARID3A, ARHGAP26, AKAP10, CERT1, TTLL7, ARIH1, HEPACAM, LGALSL, NPAS3, ABI2, C20orf112, OTP, FCHSD2, FMNL2,
ORC4, ABHD13, TMEM189-UBE2V1, SLC16A7, FZD5, PIK3C2A, FAM115A, MITF, TENM2, CSRNP3, PNRC1, SREK1, MMS19, ZCCHC24, TNPO3, NMT2, SLITRK6, SMAD4, ATL2, CLIP2, ACOX1, REST, ISCA2, DCP2, KRT222,
ZBTB37, CADM2, C1orf21, SCAI, CTDSPL2, LCOR, PRDM16, HMGA2, PPP4R3A, UBR1, C7orf55-LUC7L2, UBE2H, TANC2, BTBD7, PCDH7, TSPAN2, CPEB2, FAM20B, CORO1C, LARP4B, KDM2A, BCORL1, WWP2, NCAM2, CAPS,
GRAMD1B, GPR61, UBP1, PRKAA2, SHC1, DNAL1, DIAPH3, CYP19A1, MAPT, PPM1A, ABL2, NFIX, SOX6, CACNA1E, KIAA1549, SOX5, FBXW7, TBC1D15, PHACTR4, DMXL1, HMX3, NFIC, FOXK2, PHYHIPL, VLDLR,
BICD1, CDYL2, LOC611401, CELF2, NR5A2, WEE1, CERK, TMEM135, SH3PXD2A, PKNOX1, HOXD9, ZNF275, ARK2C, NAALADL2, PITPNM2, KMT2D, ATP8A2, FGF7, CAMK1D, EYA3, PTPRM, APC2, ABCB10, SGMS2, LUC7L2,
SAP30, XIAP, PCDH19, CPNE3, DCAF10, LHX4, FBXO41, TET2, GTPBP1, CPEB3, MAP7D3, RNF180, SATB1, LIN7C, CECR2, SYNCRIP, ZC3H4, BTBD9, PCMT1, FHIP2A, NFIA, RORA, BCAS3, NEUROD2, HSPA13,
TRHDE, TCF12, ATXN1, ARL4C, SLC9A7, SOX14, ANAPC16, ANGEL2, MINDY2, RXRA, ANKRD52, RBM18, CEP85L, FAM110B, UPF3B, HIPK2, BMP2K, PPP2R5C, OS9, SEPTIN7, NEDD4L, MTMR3, RNF152, RASSF8, SFMBT1,
ZDHHC21, FLRT3, TTBK1, MBNL1, ROBO1, RPRD2, XPR1, SNTB2, TLK1, LSAMP, HOXA1, ADCYAP1, MKNK2, ZEB2, ZNF704, CDK13, PTPRU, GATA2, CAMK2G

microRNA family: miR-219-5p (seed GAUUGUC)
Members: cfa-miR-219-5p UGAUUGUCCAAACGCAAUUCU
